A KEGG organism pathway
Organism: Zalophus californianus (California sea lion) (Eukaryotes > Animals > Mammals > Carnivora)
Projected from a reference pathway through KEGG orthologs, so not all of it need apply to this organism.

Interactions and regulation (reference wiring, genes placed by orthology):
Key: -> activation, -| inhibition, => induced expression, =| repressed expression, --- binding, -+- dissociation, ..> indirect effect, -/- lost interaction, ... state change.
TLR4/TLR2 -> MYD88
TLR4/TLR2 -> NOS2 (indirect effect)
MYD88 -> IRAK1/IRAK4
IRAK1/IRAK4 -> TRAF6
TRAF6 -> the complex of TAB1/TAB2 + MAP3K7
the complex of TAB1/TAB2 + MAP3K7 -> NFKBIB/NFKBIA (phosphorylation, indirect effect)
NFKBIB/NFKBIA -+- NFKB1/RELA
NFKB1/RELA => IL1A; IL1B; IL12A/IL12B; TNF
NOS2 -> Nitric oxide
IL4 -| NOS2 (indirect effect)
IL10 -| NOS2 (indirect effect)
C3 --- CR1L
CR1L -> PTGS2 (indirect effect)
PTGS2 -> Prostaglandin E2
C3 --- ITGAM/ITGB2
ITGAM/ITGB2 -> PTGS2 (indirect effect)
TGFB1/TGFB2/TGFB3 -| NOS2 (indirect effect)
FCGR1A -> MAPK12 group (MAPK12, MAPK11, MAPK14, MAPK13); PTGS2 (indirect effect)
MAPK12 group => NOS2; IL12A/IL12B
EEF1A2 group (EEF1A2, EEF1A1, 113912438 [EEF1A], 113920729 [EEF1A], 113927095 [EEF1A], 113927594 [EEF1A], 113927902 [EEF1A], 113938471 [EEF1A], 118356262 [EEF1A], 118356820 [EEF1A], 118356867 [EEF1A], 118356941 [EEF1A], 118357005 [EEF1A], 118357158 [EEF1A], 118357195 [EEF1A], 118357224 [EEF1A]) -> PTPN6
PTPN6 -| MAPK1/MAPK3; JAK1/JAK2 (dephosphorylation)
MAPK1/MAPK3 -> ELK1; JUN (phosphorylation)
ELK1 => FOS
JAK1/JAK2 -> STAT1 (phosphorylation)
STAT1 => NOS2; IL12A/IL12B; 113926241 [MHC2] group (113926241 [MHC2], 113926580 [MHC2], 113926581 [MHC2], 113926803 [MHC2], 113927163 [MHC2], 113927388 [MHC2], 113927833 [MHC2], 113927972 [MHC2], 113927976 [MHC2], 113927977 [MHC2], 113928060 [MHC2], 113928077 [MHC2])
N-Acylsphingosine -| PRKCB
N-Acylsphingosine -| MAPK1/MAPK3 (indirect effect)
PRKCB -> the complex of NCF2 + NCF4 + NCF1
PRKCB -> MAPK1/MAPK3 (phosphorylation)
the complex of NCF2 + NCF4 + NCF1 -+- the complex of CYBB + 113936564 [CYBA]
IFNG --- the complex of IFNGR1 + IFNGR2
the complex of IFNGR1 + IFNGR2 --- JAK1/JAK2
the complex of IFNGR1 + IFNGR2 => MARCKSL1 (indirect effect)

Genes:
NFKB1 (113924266): nuclear factor NF-kappa-B p105 subunit isoform X1 [K02580]
NFKBIB (113936110): NF-kappa-B inhibitor beta [K02581]
TNF (113927740): tumor necrosis factor [K03156]
TRAF6 (113913973): TNF receptor-associated factor 6 [K03175; EC 2.3.2.27]
113912438: elongation factor 1-alpha [K03231]
113920729: elongation factor 1-alpha [K03231]
113927095: elongation factor 1-alpha [K03231]
113927594: elongation factor 1-alpha [K03231]
113927902: elongation factor 1-alpha [K03231]
EEF1A2 (113938205): elongation factor 1-alpha 2 [K03231]
113938471: elongation factor 1-alpha [K03231]
118356262: elongation factor 1-alpha [K03231]
118356820: elongation factor 1-alpha [K03231]
118356867: elongation factor 1-alpha [K03231]
118356941: elongation factor 1-alpha [K03231]
118357005: elongation factor 1-alpha [K03231]
118357158: elongation factor 1-alpha [K03231]
118357195: elongation factor 1-alpha [K03231]
EEF1A1 (118357197): elongation factor 1-alpha 1 [K03231]
118357224: elongation factor 1-alpha [K03231]
C3 (113916865): complement C3 [K03990]
CR1L (113933203): complement component receptor 1-like protein isoform X4 [K04011]
MAPK1 (113912320): mitogen-activated protein kinase 1 [K04371; EC 2.7.11.24]
MAPK3 (113933258): mitogen-activated protein kinase 3 [K04371; EC 2.7.11.24]
ELK1 (113930372): ETS domain-containing protein Elk-1 isoform X1 [K04375]
FOS (113910278): proto-oncogene c-Fos [K04379]
IL1A (113938273): interleukin-1 alpha isoform X1 [K04383]
TAB1 (113921522): TGF-beta-activated kinase 1 and MAP3K7-binding protein 1 isoform X1 [K04403]
TAB2 (113927705): TGF-beta-activated kinase 1 and MAP3K7-binding protein 2 [K04404]
MAP3K7 (113926671): mitogen-activated protein kinase kinase kinase 7 isoform X1 [K04427; EC 2.7.11.25]
MAPK12 (113921975): mitogen-activated protein kinase 12 isoform X1 [K04441; EC 2.7.11.24]
MAPK11 (113923113): mitogen-activated protein kinase 11 isoform X1 [K04441; EC 2.7.11.24]
MAPK14 (113926549): mitogen-activated protein kinase 14 isoform X1 [K04441; EC 2.7.11.24]
MAPK13 (113927499): mitogen-activated protein kinase 13 isoform X1 [K04441; EC 2.7.11.24]
JAK2 (113934060): tyrosine-protein kinase JAK2 isoform X1 [K04447; EC 2.7.10.2]
JUN (113939569): transcription factor AP-1 [K04448]
IL1B (113937839): interleukin-1 beta [K04519]
IFNG (113922097): interferon gamma isoform X1 [K04687]
MYD88 (113916493): myeloid differentiation primary response protein MyD88 isoform X1 [K04729]
IRAK1 (113931272): interleukin-1 receptor-associated kinase 1 isoform X1 [K04730; EC 2.7.11.1]
IRAK4 (113922141): interleukin-1 receptor-associated kinase 4 isoform X1 [K04733; EC 2.7.11.1]
NFKBIA (113910226): NF-kappa-B inhibitor alpha isoform X1 [K04734]
RELA (113914948): transcription factor p65 [K04735]
IFNGR1 (113927325): LOW QUALITY PROTEIN: interferon gamma receptor 1 [K05132]
IFNGR2 (113918583): interferon gamma receptor 2 [K05133]
IL12A (113916510): interleukin-12 subunit alpha isoform X1 [K05406]
IL12B (113929340): interleukin-12 subunit beta [K05425]
IL4 (113929402): interleukin-4 [K05430]
IL10 (113933458): interleukin-10 [K05443]
PTPN6 (113923028): LOW QUALITY PROTEIN: tyrosine-protein phosphatase non-receptor type 6 [K05697; EC 3.1.3.48]
ITGB1 (113921510): integrin beta-1 isoform X1 [K05719]
ITGAM (113933244): integrin alpha-M isoform X1 [K06461]
ITGB2 (113918669): integrin beta-2 isoform X1 [K06464]
ITGA4 (113919813): integrin alpha-4 isoform X1 [K06483]
FCGR1A (113931112): high affinity immunoglobulin gamma Fc receptor I [K06498]
113926241: HLA class II histocompatibility antigen, DO alpha chain [K06752]
113926580: HLA class II histocompatibility antigen, DQ beta 1 chain isoform X1 [K06752]
113926581: HLA class II histocompatibility antigen, DQ alpha 2 chain [K06752]
113926803: DLA class II histocompatibility antigen, DR-1 beta chain [K06752]
113927163: HLA class II histocompatibility antigen, DO beta chain isoform X1 [K06752]
113927388: HLA class II histocompatibility antigen, DM beta chain [K06752]
113927833: HLA class II histocompatibility antigen, DM alpha chain [K06752]
113927972: DLA class II histocompatibility antigen, DR-1 beta chain-like [K06752]
113927976: LOW QUALITY PROTEIN: HLA class II histocompatibility antigen, DP alpha 1 chain [K06752]
113927977: LOW QUALITY PROTEIN: HLA class II histocompatibility antigen, DP beta 1 chain [K06752]
113928060: HLA class II histocompatibility antigen, DR alpha chain [K06752]
113928077: HLA class II histocompatibility antigen, DR alpha chain [K06752]
113936564: cytochrome b-245, alpha polypeptide [K08009]
NCF2 (113931998): neutrophil cytosol factor 2 isoform X1 [K08010]
NCF1 (113931739): neutrophil cytosol factor 1 [K08011]
NCF4 (113923107): neutrophil cytosol factor 4 [K08012]
TLR2 (113925471): toll-like receptor 2 [K10159]
TLR4 (113934760): toll-like receptor 4 isoform X1 [K10160]
JAK1 (113908976): tyrosine-protein kinase JAK1 [K11217; EC 2.7.10.2]
STAT1 (113919574): signal transducer and activator of transcription 1-alpha/beta [K11220]
PTGS2 (113933515): prostaglandin G/H synthase 2 [K11987; EC 1.14.99.1]
NOS2 (113907948): nitric oxide synthase, inducible isoform X1 [K13241; EC 1.14.13.39]
TGFB1 (113936424): transforming growth factor beta-1 proprotein isoform X1 [K13375]
TGFB2 (113932123): transforming growth factor beta-2 proprotein isoform X1 [K13376]
TGFB3 (113910186): transforming growth factor beta-3 proprotein isoform X1 [K13377]
MARCKSL1 (113932699): MARCKS-related protein [K13536]
PRKCB (113932280): protein kinase C beta type isoform X1 [K19662; EC 2.7.11.13]
CYBB (113930268): NADPH oxidase 2 [K21421; EC 1.-.-.-]

Name of this pathway: Leishmaniasis - Zalophus californianus (California sea lion)
KEGG pathway zca05140
Class: Human Diseases > Infectious disease: parasitic
